A KEGG organism pathway
Organism: Nocardioidaceae bacterium TYQ2 (Prokaryotes > Bacteria > Actinomycetota > unclassified Nocardioidaceae)
Projected from a reference pathway through KEGG orthologs, so not all of it need apply to this organism.

[Reactions]
3-Hydroxy-3-(4-methylpent-3-en-1-yl)glutaryl-CoA => 7-Methyl-3-oxo-6-octenoyl-CoA. 3-Hydroxy-3-(4-methylpent-3-en-1-yl)glutaryl-CoA <=> 7-Methyl-3-oxo-6-octenoyl-CoA + Acetate (R08090, EC 4.1.3.4). Catalysed by hydroxymethylglutaryl-CoA lyase: KLP28_06420.
(2E)-5-Methylhexa-2,4-dienoyl-CoA => 3-Hydroxy-5-methylhex-4-enoyl-CoA. (2E)-5-Methylhexa-2,4-dienoyl-CoA + H2O <=> 3-Hydroxy-5-methylhex-4-enoyl-CoA (R08093, EC 4.2.1.17). Catalysed by 3-hydroxyacyl-CoA dehydrogenase / enoyl-CoA hydratase / 3-hydroxybutyryl-CoA epimerase: KLP28_06190.
3-Hydroxy-5-methylhex-4-enoyl-CoA => 5-Methyl-3-oxo-4-hexenoyl-CoA. 3-Hydroxy-5-methylhex-4-enoyl-CoA + NAD+ <=> 5-Methyl-3-oxo-4-hexenoyl-CoA + NADH + H+ (R08094, EC 1.1.1.35). Catalysed by 3-hydroxyacyl-CoA dehydrogenase / enoyl-CoA hydratase / 3-hydroxybutyryl-CoA epimerase: KLP28_06190.
cis-2-Methyl-5-isopropylhexa-2,5-dienoyl-CoA => 3-Hydroxy-2,6-dimethyl-5-methylene-heptanoyl-CoA. cis-2-Methyl-5-isopropylhexa-2,5-dienoyl-CoA + H2O <=> 3-Hydroxy-2,6-dimethyl-5-methylene-heptanoyl-CoA (R06411, EC 4.2.1.17). Catalysed by 3-hydroxyacyl-CoA dehydrogenase / enoyl-CoA hydratase / 3-hydroxybutyryl-CoA epimerase: KLP28_06190.
trans-2-Methyl-5-isopropylhexa-2,5-dienoyl-CoA => 3-Hydroxy-2,6-dimethyl-5-methylene-heptanoyl-CoA. trans-2-Methyl-5-isopropylhexa-2,5-dienoyl-CoA + H2O <=> 3-Hydroxy-2,6-dimethyl-5-methylene-heptanoyl-CoA (R06412, EC 4.2.1.17). Catalysed by 3-hydroxyacyl-CoA dehydrogenase / enoyl-CoA hydratase / 3-hydroxybutyryl-CoA epimerase: KLP28_06190.

The pathway described above: Pinene, camphor and geraniol degradation - Nocardioidaceae bacterium TYQ2
KEGG pathway nbt00907
Class: Metabolism > Metabolism of terpenoids and polyketides
